# AHYPO_022097 targets

Organism: Amaranthus hypochondriacus
Source: PlantRegMap
Method: promoter scan with the factor's binding motif, no further support

Genes with the motif in their promoter (1055):
AHYPO_000055, AHYPO_000057, AHYPO_000066, AHYPO_000103, AHYPO_000153, AHYPO_000156, AHYPO_000160, AHYPO_000163, AHYPO_000192, AHYPO_000195, AHYPO_000226, AHYPO_000304, AHYPO_000354, AHYPO_000370, AHYPO_000402, AHYPO_000405, AHYPO_000420, AHYPO_000431, AHYPO_000444, AHYPO_000484, AHYPO_000487, AHYPO_000500, AHYPO_000562, AHYPO_000581, AHYPO_000598,
AHYPO_000624, AHYPO_000647, AHYPO_000652, AHYPO_000654, AHYPO_000660, AHYPO_000690, AHYPO_000740, AHYPO_000769, AHYPO_000774, AHYPO_000779, AHYPO_000789, AHYPO_000805, AHYPO_000834, AHYPO_000835, AHYPO_000843, AHYPO_000859, AHYPO_000860, AHYPO_000903, AHYPO_000910, AHYPO_000946, AHYPO_001049, AHYPO_001050, AHYPO_001103, AHYPO_001125, AHYPO_001147,
AHYPO_001159, AHYPO_001189, AHYPO_001209, AHYPO_001241, AHYPO_001273, AHYPO_001275, AHYPO_001283, AHYPO_001327, AHYPO_001332, AHYPO_001333, AHYPO_001357, AHYPO_001378, AHYPO_001453, AHYPO_001461, AHYPO_001478, AHYPO_001487, AHYPO_001507, AHYPO_001519, AHYPO_001558, AHYPO_001565, AHYPO_001588, AHYPO_001641, AHYPO_001650, AHYPO_001683, AHYPO_001725,
AHYPO_001756, AHYPO_001772, AHYPO_001773, AHYPO_001783, AHYPO_001804, AHYPO_001817, AHYPO_001852, AHYPO_001903, AHYPO_001911, AHYPO_001916, AHYPO_001917, AHYPO_001925, AHYPO_001955, AHYPO_001965, AHYPO_001987, AHYPO_002079, AHYPO_002093, AHYPO_002100, AHYPO_002114, AHYPO_002154, AHYPO_002174, AHYPO_002180, AHYPO_002196, AHYPO_002209, AHYPO_002217,
AHYPO_002231, AHYPO_002247, AHYPO_002250, AHYPO_002258, AHYPO_002273, AHYPO_002282, AHYPO_002291, AHYPO_002296, AHYPO_002299, AHYPO_002349, AHYPO_002355, AHYPO_002361, AHYPO_002394, AHYPO_002428, AHYPO_002464, AHYPO_002474, AHYPO_002494, AHYPO_002579, AHYPO_002624, AHYPO_002627, AHYPO_002638, AHYPO_002640, AHYPO_002658, AHYPO_002681, AHYPO_002686,
AHYPO_002709, AHYPO_002721, AHYPO_002751, AHYPO_002761, AHYPO_002763, AHYPO_002823, AHYPO_002831, AHYPO_002841, AHYPO_002848, AHYPO_002852, AHYPO_002991, AHYPO_003008, AHYPO_003093, AHYPO_003104, AHYPO_003139, AHYPO_003153, AHYPO_003171, AHYPO_003192, AHYPO_003194, AHYPO_003209, AHYPO_003243, AHYPO_003298, AHYPO_003308, AHYPO_003317, AHYPO_003328,
AHYPO_003337, AHYPO_003392, AHYPO_003409, AHYPO_003415, AHYPO_003416, AHYPO_003433, AHYPO_003491, AHYPO_003557, AHYPO_003575, AHYPO_003614, AHYPO_003631, AHYPO_003651, AHYPO_003655, AHYPO_003702, AHYPO_003734, AHYPO_003735, AHYPO_003770, AHYPO_003799, AHYPO_003801, AHYPO_003829, AHYPO_003834, AHYPO_003863, AHYPO_003930, AHYPO_003956, AHYPO_003958,
AHYPO_003959, AHYPO_003976, AHYPO_004000, AHYPO_004023, AHYPO_004092, AHYPO_004115, AHYPO_004120, AHYPO_004124, AHYPO_004125, AHYPO_004126, AHYPO_004131, AHYPO_004137, AHYPO_004140, AHYPO_004159, AHYPO_004165, AHYPO_004166, AHYPO_004245, AHYPO_004254, AHYPO_004305, AHYPO_004335, AHYPO_004438, AHYPO_004467, AHYPO_004478, AHYPO_004506, AHYPO_004538,
AHYPO_004544, AHYPO_004547, AHYPO_004561, AHYPO_004637, AHYPO_004687, AHYPO_004709, AHYPO_004720, AHYPO_004729, AHYPO_004739, AHYPO_004818, AHYPO_004819, AHYPO_004824, AHYPO_004826, AHYPO_004844, AHYPO_004860, AHYPO_004949, AHYPO_004960, AHYPO_004984, AHYPO_004995, AHYPO_005005, AHYPO_005011, AHYPO_005014, AHYPO_005018, AHYPO_005029, AHYPO_005058,
AHYPO_005069, AHYPO_005119, AHYPO_005166, AHYPO_005171, AHYPO_005172, AHYPO_005175, AHYPO_005218, AHYPO_005273, AHYPO_005303, AHYPO_005309, AHYPO_005326, AHYPO_005335, AHYPO_005352, AHYPO_005362, AHYPO_005368, AHYPO_005369, AHYPO_005386, AHYPO_005399, AHYPO_005406, AHYPO_005412, AHYPO_005427, AHYPO_005437, AHYPO_005442, AHYPO_005464, AHYPO_005465,
AHYPO_005475, AHYPO_005477, AHYPO_005518, AHYPO_005524, AHYPO_005526, AHYPO_005563, AHYPO_005578, AHYPO_005623, AHYPO_005647, AHYPO_005724, AHYPO_005763, AHYPO_005798, AHYPO_005806, AHYPO_005827, AHYPO_005839, AHYPO_005919, AHYPO_005935, AHYPO_005944, AHYPO_005971, AHYPO_005975, AHYPO_005978, AHYPO_005988, AHYPO_006029, AHYPO_006038, AHYPO_006062,
AHYPO_006083, AHYPO_006092, AHYPO_006123, AHYPO_006153, AHYPO_006169, AHYPO_006170, AHYPO_006174, AHYPO_006221, AHYPO_006229, AHYPO_006287, AHYPO_006289, AHYPO_006292, AHYPO_006298, AHYPO_006309, AHYPO_006311, AHYPO_006338, AHYPO_006339, AHYPO_006358, AHYPO_006397, AHYPO_006419, AHYPO_006428, AHYPO_006481, AHYPO_006518, AHYPO_006520, AHYPO_006528,
AHYPO_006586, AHYPO_006588, AHYPO_006606, AHYPO_006622, AHYPO_006656, AHYPO_006670, AHYPO_006751, AHYPO_006759, AHYPO_006814, AHYPO_006824, AHYPO_006834, AHYPO_006879, AHYPO_006899, AHYPO_006923, AHYPO_007106, AHYPO_007114, AHYPO_007126, AHYPO_007162, AHYPO_007220, AHYPO_007223, AHYPO_007262, AHYPO_007265, AHYPO_007266, AHYPO_007275, AHYPO_007287,
AHYPO_007296, AHYPO_007328, AHYPO_007340, AHYPO_007361, AHYPO_007363, AHYPO_007368, AHYPO_007370, AHYPO_007441, AHYPO_007450, AHYPO_007455, AHYPO_007480, AHYPO_007504, AHYPO_007508, AHYPO_007517, AHYPO_007523, AHYPO_007537, AHYPO_007563, AHYPO_007566, AHYPO_007573, AHYPO_007630, AHYPO_007632, AHYPO_007643, AHYPO_007653, AHYPO_007671, AHYPO_007675,
AHYPO_007685, AHYPO_007691, AHYPO_007692, AHYPO_007698, AHYPO_007717, AHYPO_007731, AHYPO_007797, AHYPO_007808, AHYPO_007822, AHYPO_007825, AHYPO_007902, AHYPO_007967, AHYPO_007968, AHYPO_008016, AHYPO_008068, AHYPO_008123, AHYPO_008125, AHYPO_008129, AHYPO_008151, AHYPO_008166, AHYPO_008168, AHYPO_008172, AHYPO_008197, AHYPO_008224, AHYPO_008226,
AHYPO_008281, AHYPO_008293, AHYPO_008296, AHYPO_008309, AHYPO_008321, AHYPO_008354, AHYPO_008394, AHYPO_008407, AHYPO_008417, AHYPO_008476, AHYPO_008491, AHYPO_008498, AHYPO_008537, AHYPO_008547, AHYPO_008554, AHYPO_008558, AHYPO_008560, AHYPO_008568, AHYPO_008569, AHYPO_008581, AHYPO_008592, AHYPO_008630, AHYPO_008639, AHYPO_008660, AHYPO_008674,
AHYPO_008675, AHYPO_008696, AHYPO_008707, AHYPO_008708, AHYPO_008768, AHYPO_008783, AHYPO_008809, AHYPO_008825, AHYPO_008829, AHYPO_008835, AHYPO_008837, AHYPO_008894, AHYPO_008913, AHYPO_008939, AHYPO_008945, AHYPO_008949, AHYPO_008955, AHYPO_008959, AHYPO_009000, AHYPO_009013, AHYPO_009036, AHYPO_009065, AHYPO_009080, AHYPO_009098, AHYPO_009111,
AHYPO_009125, AHYPO_009137, AHYPO_009140, AHYPO_009169, AHYPO_009196, AHYPO_009208, AHYPO_009218, AHYPO_009219, AHYPO_009262, AHYPO_009284, AHYPO_009299, AHYPO_009325, AHYPO_009357, AHYPO_009380, AHYPO_009407, AHYPO_009411, AHYPO_009412, AHYPO_009426, AHYPO_009448, AHYPO_009484, AHYPO_009515, AHYPO_009540, AHYPO_009565, AHYPO_009597, AHYPO_009615,
AHYPO_009626, AHYPO_009707, AHYPO_009726, AHYPO_009788, AHYPO_009811, AHYPO_009815, AHYPO_009819, AHYPO_009843, AHYPO_009847, AHYPO_009869, AHYPO_009877, AHYPO_009881, AHYPO_009937, AHYPO_009958, AHYPO_010017, AHYPO_010028, AHYPO_010108, AHYPO_010111, AHYPO_010122, AHYPO_010123, AHYPO_010128, AHYPO_010141, AHYPO_010152, AHYPO_010161, AHYPO_010172,
AHYPO_010180, AHYPO_010228, AHYPO_010232, AHYPO_010263, AHYPO_010265, AHYPO_010303, AHYPO_010304, AHYPO_010315, AHYPO_010340, AHYPO_010369, AHYPO_010381, AHYPO_010516, AHYPO_010527, AHYPO_010537, AHYPO_010685, AHYPO_010747, AHYPO_010763, AHYPO_010775, AHYPO_010826, AHYPO_010827, AHYPO_010848, AHYPO_010850, AHYPO_010880, AHYPO_010882, AHYPO_010891,
AHYPO_010908, AHYPO_010932, AHYPO_010935, AHYPO_010945, AHYPO_010953, AHYPO_010977, AHYPO_010993, AHYPO_010995, AHYPO_011003, AHYPO_011005, AHYPO_011007, AHYPO_011011, AHYPO_011037, AHYPO_011047, AHYPO_011049, AHYPO_011051, AHYPO_011053, AHYPO_011060, AHYPO_011085, AHYPO_011153, AHYPO_011171, AHYPO_011173, AHYPO_011182, AHYPO_011198, AHYPO_011245,
AHYPO_011280, AHYPO_011309, AHYPO_011365, AHYPO_011398, AHYPO_011401, AHYPO_011404, AHYPO_011546, AHYPO_011585, AHYPO_011603, AHYPO_011623, AHYPO_011635, AHYPO_011680, AHYPO_011685, AHYPO_011700, AHYPO_011727, AHYPO_011763, AHYPO_011780, AHYPO_011798, AHYPO_011802, AHYPO_011808, AHYPO_011829, AHYPO_011861, AHYPO_011865, AHYPO_011883, AHYPO_011914,
AHYPO_011949, AHYPO_011968, AHYPO_012014, AHYPO_012038, AHYPO_012054, AHYPO_012055, AHYPO_012079, AHYPO_012130, AHYPO_012191, AHYPO_012205, AHYPO_012210, AHYPO_012305, AHYPO_012327, AHYPO_012335, AHYPO_012344, AHYPO_012389, AHYPO_012400, AHYPO_012403, AHYPO_012419, AHYPO_012422, AHYPO_012436, AHYPO_012453, AHYPO_012535, AHYPO_012539, AHYPO_012560,
AHYPO_012567, AHYPO_012570, AHYPO_012584, AHYPO_012585, AHYPO_012639, AHYPO_012650, AHYPO_012667, AHYPO_012720, AHYPO_012723, AHYPO_012773, AHYPO_012776, AHYPO_012860, AHYPO_012865, AHYPO_012884, AHYPO_012898, AHYPO_012976, AHYPO_012980, AHYPO_012994, AHYPO_013005, AHYPO_013009, AHYPO_013079, AHYPO_013101, AHYPO_013142, AHYPO_013145, AHYPO_013187,
AHYPO_013236, AHYPO_013246, AHYPO_013252, AHYPO_013261, AHYPO_013269, AHYPO_013279, AHYPO_013285, AHYPO_013299, AHYPO_013311, AHYPO_013326, AHYPO_013341, AHYPO_013440, AHYPO_013450, AHYPO_013452, AHYPO_013458, AHYPO_013469, AHYPO_013475, AHYPO_013490, AHYPO_013492, AHYPO_013497, AHYPO_013499, AHYPO_013554, AHYPO_013558, AHYPO_013578, AHYPO_013597,
AHYPO_013647, AHYPO_013724, AHYPO_013734, AHYPO_013737, AHYPO_013739, AHYPO_013745, AHYPO_013751, AHYPO_013787, AHYPO_013798, AHYPO_013806, AHYPO_013840, AHYPO_013854, AHYPO_013859, AHYPO_013868, AHYPO_013908, AHYPO_013926, AHYPO_013939, AHYPO_013942, AHYPO_014023, AHYPO_014033, AHYPO_014044, AHYPO_014045, AHYPO_014052, AHYPO_014083, AHYPO_014094,
AHYPO_014198, AHYPO_014209, AHYPO_014238, AHYPO_014259, AHYPO_014299, AHYPO_014354, AHYPO_014356, AHYPO_014386, AHYPO_014426, AHYPO_014435, AHYPO_014439, AHYPO_014466, AHYPO_014479, AHYPO_014484, AHYPO_014490, AHYPO_014548, AHYPO_014639, AHYPO_014647, AHYPO_014649, AHYPO_014658, AHYPO_014664, AHYPO_014670, AHYPO_014681, AHYPO_014747, AHYPO_014748,
AHYPO_014754, AHYPO_014778, AHYPO_014784, AHYPO_014829, AHYPO_014880, AHYPO_014902, AHYPO_014905, AHYPO_014906, AHYPO_014936, AHYPO_014941, AHYPO_014951, AHYPO_014958, AHYPO_014984, AHYPO_015016, AHYPO_015042, AHYPO_015048, AHYPO_015081, AHYPO_015082, AHYPO_015099, AHYPO_015113, AHYPO_015117, AHYPO_015128, AHYPO_015130, AHYPO_015144, AHYPO_015154,
AHYPO_015179, AHYPO_015180, AHYPO_015183, AHYPO_015217, AHYPO_015244, AHYPO_015270, AHYPO_015276, AHYPO_015284, AHYPO_015378, AHYPO_015390, AHYPO_015404, AHYPO_015406, AHYPO_015411, AHYPO_015475, AHYPO_015494, AHYPO_015510, AHYPO_015606, AHYPO_015614, AHYPO_015620, AHYPO_015621, AHYPO_015637, AHYPO_015656, AHYPO_015657, AHYPO_015658, AHYPO_015665,
AHYPO_015705, AHYPO_015707, AHYPO_015711, AHYPO_015737, AHYPO_015770, AHYPO_015774, AHYPO_015826, AHYPO_015838, AHYPO_015839, AHYPO_015846, AHYPO_015857, AHYPO_015870, AHYPO_015912, AHYPO_015960, AHYPO_015964, AHYPO_015984, AHYPO_016018, AHYPO_016036, AHYPO_016058, AHYPO_016084, AHYPO_016115, AHYPO_016117, AHYPO_016126, AHYPO_016137, AHYPO_016169,
AHYPO_016173, AHYPO_016255, AHYPO_016266, AHYPO_016279, AHYPO_016301, AHYPO_016331, AHYPO_016371, AHYPO_016457, AHYPO_016480, AHYPO_016500, AHYPO_016517, AHYPO_016524, AHYPO_016537, AHYPO_016544, AHYPO_016548, AHYPO_016558, AHYPO_016593, AHYPO_016664, AHYPO_016671, AHYPO_016676, AHYPO_016711, AHYPO_016750, AHYPO_016785, AHYPO_016815, AHYPO_016822,
AHYPO_016823, AHYPO_016826, AHYPO_016830, AHYPO_016847, AHYPO_016867, AHYPO_016897, AHYPO_016902, AHYPO_016912, AHYPO_016963, AHYPO_016986, AHYPO_016997, AHYPO_017044, AHYPO_017071, AHYPO_017074, AHYPO_017103, AHYPO_017117, AHYPO_017160, AHYPO_017161, AHYPO_017166, AHYPO_017167, AHYPO_017182, AHYPO_017186, AHYPO_017265, AHYPO_017268, AHYPO_017323,
AHYPO_017347, AHYPO_017376, AHYPO_017394, AHYPO_017418, AHYPO_017430, AHYPO_017444, AHYPO_017456, AHYPO_017457, AHYPO_017463, AHYPO_017466, AHYPO_017467, AHYPO_017506, AHYPO_017548, AHYPO_017576, AHYPO_017606, AHYPO_017702, AHYPO_017733, AHYPO_017735, AHYPO_017755, AHYPO_017779, AHYPO_017795, AHYPO_017844, AHYPO_017872, AHYPO_017882, AHYPO_017885,
AHYPO_017899, AHYPO_017922, AHYPO_017983, AHYPO_017986, AHYPO_017988, AHYPO_017992, AHYPO_018015, AHYPO_018016, AHYPO_018017, AHYPO_018018, AHYPO_018040, AHYPO_018041, AHYPO_018051, AHYPO_018107, AHYPO_018116, AHYPO_018128, AHYPO_018160, AHYPO_018189, AHYPO_018191, AHYPO_018225, AHYPO_018262, AHYPO_018276, AHYPO_018278, AHYPO_018417, AHYPO_018472,
AHYPO_018495, AHYPO_018504, AHYPO_018511, AHYPO_018514, AHYPO_018520, AHYPO_018536, AHYPO_018552, AHYPO_018562, AHYPO_018596, AHYPO_018601, AHYPO_018631, AHYPO_018654, AHYPO_018655, AHYPO_018662, AHYPO_018671, AHYPO_018676, AHYPO_018692, AHYPO_018714, AHYPO_018730, AHYPO_018744, AHYPO_018755, AHYPO_018757, AHYPO_018767, AHYPO_018822, AHYPO_018831,
AHYPO_018833, AHYPO_018840, AHYPO_018841, AHYPO_018849, AHYPO_018901, AHYPO_018949, AHYPO_018952, AHYPO_018954, AHYPO_018968, AHYPO_018997, AHYPO_019005, AHYPO_019013, AHYPO_019015, AHYPO_019063, AHYPO_019085, AHYPO_019105, AHYPO_019117, AHYPO_019160, AHYPO_019173, AHYPO_019226, AHYPO_019266, AHYPO_019282, AHYPO_019327, AHYPO_019335, AHYPO_019350,
AHYPO_019369, AHYPO_019393, AHYPO_019404, AHYPO_019439, AHYPO_019444, AHYPO_019454, AHYPO_019473, AHYPO_019491, AHYPO_019595, AHYPO_019630, AHYPO_019653, AHYPO_019658, AHYPO_019685, AHYPO_019695, AHYPO_019738, AHYPO_019748, AHYPO_019763, AHYPO_019778, AHYPO_019780, AHYPO_019788, AHYPO_019802, AHYPO_019811, AHYPO_019846, AHYPO_019952, AHYPO_019962,
AHYPO_019973, AHYPO_019979, AHYPO_019982, AHYPO_019997, AHYPO_020021, AHYPO_020022, AHYPO_020070, AHYPO_020072, AHYPO_020084, AHYPO_020117, AHYPO_020145, AHYPO_020157, AHYPO_020180, AHYPO_020209, AHYPO_020221, AHYPO_020236, AHYPO_020253, AHYPO_020275, AHYPO_020276, AHYPO_020299, AHYPO_020342, AHYPO_020362, AHYPO_020364, AHYPO_020372, AHYPO_020431,
AHYPO_020486, AHYPO_020517, AHYPO_020518, AHYPO_020569, AHYPO_020610, AHYPO_020671, AHYPO_020716, AHYPO_020761, AHYPO_020809, AHYPO_020844, AHYPO_020863, AHYPO_020881, AHYPO_020882, AHYPO_020915, AHYPO_020918, AHYPO_020940, AHYPO_020955, AHYPO_020989, AHYPO_020990, AHYPO_021017, AHYPO_021028, AHYPO_021029, AHYPO_021044, AHYPO_021049, AHYPO_021050,
AHYPO_021104, AHYPO_021116, AHYPO_021221, AHYPO_021224, AHYPO_021253, AHYPO_021256, AHYPO_021273, AHYPO_021281, AHYPO_021296, AHYPO_021308, AHYPO_021347, AHYPO_021362, AHYPO_021384, AHYPO_021393, AHYPO_021424, AHYPO_021427, AHYPO_021534, AHYPO_021564, AHYPO_021584, AHYPO_021589, AHYPO_021602, AHYPO_021627, AHYPO_021638, AHYPO_021643, AHYPO_021722,
AHYPO_021754, AHYPO_021802, AHYPO_021836, AHYPO_021839, AHYPO_021842, AHYPO_021875, AHYPO_021966, AHYPO_021970, AHYPO_021995, AHYPO_022115, AHYPO_022121, AHYPO_022131, AHYPO_022166, AHYPO_022178, AHYPO_022210, AHYPO_022211, AHYPO_022261, AHYPO_022268, AHYPO_022275, AHYPO_022313, AHYPO_022342, AHYPO_022365, AHYPO_022379, AHYPO_022380, AHYPO_022387,
AHYPO_022431, AHYPO_022441, AHYPO_022446, AHYPO_022450, AHYPO_022469, AHYPO_022491, AHYPO_022530, AHYPO_022531, AHYPO_022555, AHYPO_022565, AHYPO_022569, AHYPO_022597, AHYPO_022655, AHYPO_022663, AHYPO_022666, AHYPO_022689, AHYPO_022732, AHYPO_022735, AHYPO_022751, AHYPO_022762, AHYPO_022771, AHYPO_022786, AHYPO_022805, AHYPO_022833, AHYPO_022842,
AHYPO_022863, AHYPO_022869, AHYPO_022878, AHYPO_022907, AHYPO_022994
